Glutathione metabolism in Streptomyces xanthii

Class: Sulfur metabolism. Proteins placed by automatic annotation (unreviewed entries).

Member: gamma-glutamyltransferase (EC 2.3.2.2); glutathione gamma-glutamate hydrolase (EC 3.4.19.13). Genes: ggt (IAG42_20195, A0A7H1BJD6)
  an N-terminal (5-L-glutamyl)-[peptide] + an alpha-amino acid = 5-L-glutamyl amino acid + an N-terminal L-alpha-aminoacyl-[peptide] [RHEA:23904]
  glutathione + H2O = L-cysteinylglycine + L-glutamate [RHEA:28807]
  an S-substituted glutathione + H2O = an S-substituted L-cysteinylglycine + L-glutamate [RHEA:59468]
Member: gamma-glutamyltransferase (EC 2.3.2.2); glutathione gamma-glutamate hydrolase (EC 3.4.19.13). Genes: ggt (IAG42_06595, A0A7H1B3M5)
  an N-terminal (5-L-glutamyl)-[peptide] + an alpha-amino acid = 5-L-glutamyl amino acid + an N-terminal L-alpha-aminoacyl-[peptide] [RHEA:23904]
  an S-substituted glutathione + H2O = an S-substituted L-cysteinylglycine + L-glutamate [RHEA:59468]
  glutathione + H2O = L-cysteinylglycine + L-glutamate [RHEA:28807]
